Path2Models BMID000000141095: Synthesis and degradation of ketone bodies
Organism: Trypanosoma cruzi (strain CL Brener)
4 reactions and 8 genes.
The model assigns no subsystems; reactions are grouped by the KEGG pathway of their KEGG reaction, so a group may be only a fragment of its pathway. Arrows are two-way because the pipeline did not curate directions.

reaction | equation | compartment | EC | gene rule | PMID
MNXR943_i: (R)-3-Hydroxybutanoate:NAD+ oxidoreductase | (R)-3-hydroxybutanoate + NAD(+) <=> H(+) + NADH(2-) + acetoacetate | intracellular | 1.1.1.30 | 506567_70 or 507049_60 | -
MNXR2984_i: (S)-3-hydroxy-3-methylglutaryl-CoA acetoacetate-lyase (acetyl-CoA-forming) | acetoacetate + acetyl-CoA(4-) <=> (3S)-3-hydroxy-3-methylglutaryl-CoA(5-) | intracellular | 4.1.3.4 | 506635_80 or 508027_129 or 508029_10 | -
MNXR3946_i: succinyl-CoA:acetoacetate CoA-transferase | acetoacetate + succinyl-CoA(5-) <=> acetoacetyl-CoA(4-) + succinate(2-) | intracellular | 2.8.3.5 | 504153_360 or 506301_50 | -
MNXR341_i: Acetyl-CoA:acetyl-CoA C-acetyltransferase | CoA + acetoacetyl-CoA(4-) <=> 2 acetyl-CoA(4-) | intracellular | 2.3.1.16, 2.3.1.9 | 511003_60 | -